A KEGG organism pathway
Organism: Flagellimonas lutaonensis (Prokaryotes > Bacteria > Bacteroidota > Flagellimonas)
Genes are placed on KEGG's reference pathway by orthology. The organism may not use every step.

[Reaction sequence 1]
1. UDP-glucose => UDP-glucuronate. UDP-glucose + H2O + 2 NAD+ <=> UDP-glucuronate + 2 NADH + 2 H+ (R00286, EC 1.1.1.22). Catalysed by UDPglucose 6-dehydrogenase: VC82_2515.
2. UDP-glucuronate <=> UDP-D-galacturonate (R01385, EC 5.1.3.6). Catalysed by UDP-glucuronate 4-epimerase: VC82_2514.

[Further reactions]
  D-Glucuronolactone <=> D-Glucarate. D-Glucuronolactone + NAD+ + 2 H2O <=> D-Glucarate + NADH + H+ (R02957, EC 1.2.1.3). Catalysed by aldehyde dehydrogenase (NAD+): VC82_1605.
  2,5-Dioxopentanoate <=> 2-Oxoglutarate. 2,5-Dioxopentanoate + NADP+ + H2O <=> 2-Oxoglutarate + NADPH + H+ (R00264, EC 1.2.1.26, 1.2.1.3). Catalysed by aldehyde dehydrogenase (NAD+): VC82_1605; 2,5-dioxopentanoate dehydrogenase: VC82_2607.

Name of this pathway: Ascorbate and aldarate metabolism - Flagellimonas lutaonensis
KEGG pathway mlt00053
Class: Metabolism > Carbohydrate metabolism

[Modules complete in this genome]
  UDP-GlcA/GalA biosynthesis, UDP-Glc => UDP-GlcA => UDP-GalA (M00999)
